Organism: Microchloropsis gaditana. Proteins placed by automatic annotation (unreviewed entries).

Member: ferredoxin:protochlorophyllide reductase (ATP-dependent) (EC 1.3.7.7). Genes: chlL (Naga_1Chloroplast33, K9ZV32), chlN (Naga_1Chloroplast21, K9ZV79), chlB (Naga_1Chloroplast10, K9ZXE9)
  chlorophyllide a + oxidized 2[4Fe-4S]-[ferredoxin] + 2 ADP + 2 phosphate = protochlorophyllide a + reduced 2[4Fe-4S]-[ferredoxin] + 2 ATP + 2 H2O [RHEA:28202]
Member: magnesium-protoporphyrin IX monomethyl ester (oxidative) cyclase (EC 1.14.13.81). Genes: ycf59 (Naga_1Chloroplast29, K9ZWB6)
  Mg-protoporphyrin IX 13-monomethyl ester + 3 NADPH + 3 O2 + 2 H(+) = 3,8-divinyl protochlorophyllide a + 3 NADP(+) + 5 H2O [RHEA:33235]

Pathway: chlorophyll biosynthesis (light-independent) (porphyrin-containing compound metabolism) in Microchloropsis gaditana.
